A KEGG organism pathway
Organism: Levilactobacillus zymae (Prokaryotes > Bacteria > Bacilli > Levilactobacillus)
The steps and any description are KEGG's general ones. This genome's genes are matched to them by orthology.

Reactions:
  (Indol-3-yl)acetamide => Indole-3-acetate. (Indol-3-yl)acetamide + H2O <=> Indole-3-acetate + Ammonia (R03096, EC 3.5.1.4). Catalysed by amidase: LZ3411_2107.
  2-Oxoadipate => Glutaryl-CoA. 2-Oxoadipate + CoA + NAD+ <=> Glutaryl-CoA + CO2 + NADH + H+ (R01933, EC 1.2.1.-). Catalysed by dihydrolipoyl dehydrogenase: LZ3411_1009.
  Acetoacetyl-CoA => Acetyl-CoA. 2 Acetyl-CoA <=> CoA + Acetoacetyl-CoA (R00238, EC 2.3.1.9). Catalysed by acetyl-CoA C-acetyltransferase: LZ3411_2371.

The pathway described above: Tryptophan metabolism - Levilactobacillus zymae
KEGG pathway lzy00380
Class: Metabolism > Amino acid metabolism
